Bostr.3359s0141 targets
Boechera stricta, PlantRegMap

Method: promoter motif matches that lie in conserved elements or pass the FunTFBS conservation filter

Targets with a functional binding site (FunTFBS) (607):
Bostr.6864s0090, Bostr.7867s1216, Bostr.19424s0250, Bostr.26959s0049, Bostr.15697s0351, Bostr.2128s0054, Bostr.12659s0030, Bostr.2021s0074, Bostr.5022s0057, Bostr.0597s0145, Bostr.0124s0014, Bostr.18351s0088, Bostr.24513s0101, Bostr.25463s0405, Bostr.16335s0070, Bostr.25219s0162, Bostr.2021s0112, Bostr.3279s0027, Bostr.3359s0047, Bostr.0568s0302, Bostr.26833s0102, Bostr.13404s0051, Bostr.7128s0438, Bostr.20129s0218, Bostr.3148s0048,
Bostr.7867s0838, Bostr.26833s0932, Bostr.13671s0152, Bostr.23794s0071, Bostr.13129s0027, Bostr.4825s0023, Bostr.19424s1029, Bostr.19424s0118, Bostr.18351s0048, Bostr.20129s0036, Bostr.13129s0290, Bostr.25993s0557, Bostr.2128s0003, Bostr.10273s0379, Bostr.0568s0490, Bostr.5022s0038, Bostr.19046s0011, Bostr.30275s0480, Bostr.7867s0931, Bostr.26527s0464, Bostr.26326s0062, Bostr.19424s0251, Bostr.4824s0040, Bostr.2199s0009, Bostr.7305s0036,
Bostr.29827s0288, Bostr.7867s0613, Bostr.25993s0215, Bostr.13083s0005, Bostr.7128s0526, Bostr.20129s0163, Bostr.25993s0200, Bostr.25219s0559, Bostr.26675s0312, Bostr.7867s1127, Bostr.13158s0219, Bostr.25993s0231, Bostr.27991s0026, Bostr.0568s0386, Bostr.7305s0087, Bostr.26833s0826, Bostr.3148s0179, Bostr.26833s0366, Bostr.5224s0027, Bostr.3288s0153, Bostr.15774s0236, Bostr.0568s0354, Bostr.13671s0478, Bostr.10689s0077, Bostr.27895s0073,
Bostr.26527s0368, Bostr.10273s0382, Bostr.18351s0246, Bostr.0556s0397, Bostr.7365s0067, Bostr.6251s0056, Bostr.0597s0119, Bostr.26675s0445, Bostr.23794s0087, Bostr.26833s0522, Bostr.15774s0167, Bostr.0697s0024, Bostr.7867s0831, Bostr.1460s0051, Bostr.8819s0091, Bostr.26833s0296, Bostr.3288s0077, Bostr.7867s0821, Bostr.25993s0306, Bostr.6864s0183, Bostr.15774s0183, Bostr.23794s0684, Bostr.20129s0389, Bostr.3288s0154, Bostr.13158s0143,
Bostr.7128s0469, Bostr.25542s0131, Bostr.18351s0263, Bostr.0556s0500, Bostr.12659s0369, Bostr.23794s0360, Bostr.10064s0016, Bostr.25993s0246, Bostr.26833s0558, Bostr.14419s0014, Bostr.18351s0267, Bostr.19424s0704, Bostr.0697s0112, Bostr.23794s0429, Bostr.7867s0463, Bostr.3148s0166, Bostr.5022s0058, Bostr.7867s0566, Bostr.1460s0113, Bostr.28625s0306, Bostr.7128s0662, Bostr.29223s0112, Bostr.10273s0460, Bostr.15697s0369, Bostr.0568s0244,
Bostr.20505s0119, Bostr.7867s0225, Bostr.20505s0098, Bostr.29246s0046, Bostr.18473s0373, Bostr.26675s0379, Bostr.28625s0002, Bostr.9345s0012, Bostr.7867s1250, Bostr.20129s0401, Bostr.3148s0108, Bostr.29044s0018, Bostr.11793s0025, Bostr.7867s0536, Bostr.2570s0304, Bostr.7128s0268, Bostr.4824s0051, Bostr.1460s0007, Bostr.11793s0007, Bostr.2570s0167, Bostr.13671s0231, Bostr.3359s0120, Bostr.6864s0065, Bostr.26527s0376, Bostr.7867s1526,
Bostr.7867s0065, Bostr.7128s0239, Bostr.13158s0319, Bostr.20903s0041, Bostr.6864s0097, Bostr.2902s0374, Bostr.28625s0208, Bostr.19424s0551, Bostr.30275s0212, Bostr.20505s0185, Bostr.25219s0314, Bostr.27895s0125, Bostr.19424s0135, Bostr.23794s0683, Bostr.1460s0155, Bostr.27895s0163, Bostr.20129s0380, Bostr.19424s0362, Bostr.25494s0049, Bostr.2902s0213, Bostr.7305s0027, Bostr.7867s0233, Bostr.10064s0017, Bostr.25219s0536, Bostr.13129s0507,
Bostr.25993s0199, Bostr.22252s0225, Bostr.26833s0225, Bostr.7867s0539, Bostr.23794s0731, Bostr.15774s0257, Bostr.25219s0422, Bostr.6864s0221, Bostr.23794s0787, Bostr.7867s0285, Bostr.20903s0188, Bostr.6251s0044, Bostr.26959s0308, Bostr.11793s0083, Bostr.18351s0276, Bostr.13671s0023, Bostr.26527s0206, Bostr.13158s0229, Bostr.23794s0861, Bostr.30275s0075, Bostr.7128s0589, Bostr.27991s0102, Bostr.26675s0400, Bostr.12659s0129, Bostr.18351s0262,
Bostr.0556s0599, Bostr.20129s0008, Bostr.0597s0054, Bostr.26527s0374, Bostr.22252s0374, Bostr.22252s0042, Bostr.7867s0782, Bostr.11793s0057, Bostr.20129s0037, Bostr.0597s0087, Bostr.26833s0263, Bostr.26527s0085, Bostr.26833s0099, Bostr.7867s0077, Bostr.27991s0075, Bostr.13129s0090, Bostr.25993s0084, Bostr.26833s0666, Bostr.13129s0231, Bostr.12659s0402, Bostr.1460s0129, Bostr.0556s0361, Bostr.25542s0051, Bostr.23794s0572, Bostr.2983s0044,
Bostr.13671s0262, Bostr.19424s0091, Bostr.25542s0097, Bostr.12659s0040, Bostr.13175s0092, Bostr.0556s0430, Bostr.20505s0125, Bostr.3279s0028, Bostr.26675s0444, Bostr.5022s0049, Bostr.0597s0148, Bostr.11793s0009, Bostr.25463s0190, Bostr.30275s0061, Bostr.7128s0143, Bostr.0556s0726, Bostr.7867s0485, Bostr.7305s0086, Bostr.29246s0020, Bostr.26833s0846, Bostr.0568s0387, Bostr.0556s0433, Bostr.10064s0057, Bostr.13158s0259, Bostr.2902s0097,
Bostr.26833s0648, Bostr.0597s0085, Bostr.23794s0019, Bostr.23794s0221, Bostr.30275s0062, Bostr.19427s0015, Bostr.15774s0263, Bostr.7867s0783, Bostr.19424s0056, Bostr.26527s0030, Bostr.16335s0023, Bostr.10273s0225, Bostr.3288s0089, Bostr.27895s0147, Bostr.11793s0026, Bostr.7867s0988, Bostr.10058s0043, Bostr.24399s0057, Bostr.7867s1189, Bostr.7867s0069, Bostr.20903s0007, Bostr.25219s0240, Bostr.24513s0009, Bostr.26833s0938, Bostr.25570s0023,
Bostr.7867s1324, Bostr.10199s0157, Bostr.6864s0265, Bostr.7128s0505, Bostr.20055s0067, Bostr.15654s0003, Bostr.7128s0434, Bostr.19424s1124, Bostr.13208s0037, Bostr.18351s0293, Bostr.3288s0090, Bostr.0568s0068, Bostr.26833s0335, Bostr.22252s0207, Bostr.7867s1081, Bostr.2128s0161, Bostr.7903s0144, Bostr.7305s0048, Bostr.3148s0106, Bostr.26675s0102, Bostr.25463s0319, Bostr.19046s0087, Bostr.15697s0022, Bostr.30057s0097, Bostr.5763s0034,
Bostr.20903s0065, Bostr.9017s0018, Bostr.26833s0757, Bostr.26833s0700, Bostr.23794s0765, Bostr.25219s0518, Bostr.1460s0052, Bostr.20505s0135, Bostr.0568s0281, Bostr.3288s0119, Bostr.23794s0508, Bostr.17584s0010, Bostr.7128s0611, Bostr.7128s0537, Bostr.26675s0446, Bostr.22252s0259, Bostr.19424s0709, Bostr.7867s0708, Bostr.25993s0590, Bostr.7867s0538, Bostr.24513s0045, Bostr.20055s0039, Bostr.9638s0043, Bostr.6251s0144, Bostr.26675s0313,
Bostr.13175s0028, Bostr.25219s0551, Bostr.28625s0140, Bostr.25993s0171, Bostr.10040s0089, Bostr.22252s0176, Bostr.6251s0063, Bostr.13671s0396, Bostr.19424s0990, Bostr.7128s0573, Bostr.20129s0379, Bostr.16335s0084, Bostr.28625s0168, Bostr.2983s0150, Bostr.28625s0124, Bostr.23794s0469, Bostr.24513s0114, Bostr.7867s0843, Bostr.9345s0070, Bostr.7903s0143, Bostr.19424s0363, Bostr.23794s0179, Bostr.25993s0257, Bostr.26833s0585, Bostr.7867s0369,
Bostr.27895s0032, Bostr.26675s0299, Bostr.22252s0041, Bostr.20129s0359, Bostr.2983s0059, Bostr.10273s0099, Bostr.6251s0169, Bostr.2902s0044, Bostr.0124s0013, Bostr.7128s0062, Bostr.0568s0145, Bostr.20129s0505, Bostr.26833s0954, Bostr.26527s0086, Bostr.10689s0052, Bostr.3288s0121, Bostr.2902s0391, Bostr.7867s0295, Bostr.15697s0331, Bostr.0597s0066, Bostr.26833s0262, Bostr.3288s0130, Bostr.13671s0320, Bostr.6758s0024, Bostr.5022s0083,
Bostr.18351s0353, Bostr.10689s0095, Bostr.19424s0450, Bostr.15774s0242, Bostr.0568s0375, Bostr.19424s0101, Bostr.17016s0019, Bostr.23794s0433, Bostr.18351s0286, Bostr.22252s0357, Bostr.7867s0742, Bostr.25993s0594, Bostr.23794s0644, Bostr.19424s0991, Bostr.0568s0099, Bostr.26833s0175, Bostr.7867s1333, Bostr.7867s0161, Bostr.0556s0586, Bostr.27895s0018, Bostr.6864s0155, Bostr.19424s0225, Bostr.23794s0219, Bostr.7903s0130, Bostr.6758s0029,
Bostr.30275s0263, Bostr.0568s0263, Bostr.25463s0120, Bostr.5325s0094, Bostr.6864s0091, Bostr.2902s0258, Bostr.19424s0550, Bostr.18473s0193, Bostr.13158s0320, Bostr.27991s0169, Bostr.15697s0230, Bostr.13158s0178, Bostr.25993s0170, Bostr.12659s0165, Bostr.0568s0045, Bostr.23794s0156, Bostr.6864s0035, Bostr.6251s0060, Bostr.25219s0073, Bostr.10273s0256, Bostr.2392s0062, Bostr.20129s0304, Bostr.0568s0317, Bostr.0568s0215, Bostr.7867s0732,
Bostr.25542s0191, Bostr.25463s0057, Bostr.19424s0765, Bostr.13129s0435, Bostr.3288s0030, Bostr.18473s0389, Bostr.18473s0037, Bostr.7867s0373, Bostr.25219s0299, Bostr.0556s0733, Bostr.25219s0143, Bostr.19424s1088, Bostr.22252s0167, Bostr.23794s0127, Bostr.7128s0624, Bostr.27895s0076, Bostr.12659s0320, Bostr.6192s0013, Bostr.30275s0124, Bostr.20505s0138, Bostr.13129s0094, Bostr.0568s0262, Bostr.7128s0625, Bostr.5022s0105, Bostr.23794s0094,
Bostr.7867s0830, Bostr.15774s0040, Bostr.26833s0056, Bostr.13671s0170, Bostr.13208s0036, Bostr.12659s0017, Bostr.10199s0139, Bostr.28625s0060, Bostr.14419s0012, Bostr.23794s0453, Bostr.7867s1386, Bostr.7867s0359, Bostr.0597s0030, Bostr.7305s0035, Bostr.22252s0286, Bostr.2128s0044, Bostr.28794s0034, Bostr.0556s0402, Bostr.2902s0187, Bostr.26833s0044, Bostr.3148s0078, Bostr.20055s0086, Bostr.20129s0503, Bostr.28625s0139, Bostr.7867s0720,
Bostr.7200s0126, Bostr.0597s0199, Bostr.7867s0368, Bostr.25219s0291, Bostr.18473s0099, Bostr.22252s0175, Bostr.5022s0052, Bostr.6251s0024, Bostr.3148s0198, Bostr.0556s0374, Bostr.23794s0359, Bostr.25463s0248, Bostr.13129s0480, Bostr.3288s0076, Bostr.2902s0030, Bostr.0556s0472, Bostr.5022s0039, Bostr.26527s0207, Bostr.22252s0233, Bostr.7867s1441, Bostr.7128s0240, Bostr.29827s0293, Bostr.2570s0223, Bostr.7128s0527, Bostr.7867s0198,
Bostr.12302s0039, Bostr.3148s0219, Bostr.2983s0134, Bostr.18351s0434, Bostr.13175s0029, Bostr.28625s0076, Bostr.20129s0088, Bostr.26527s0428, Bostr.19424s0460, Bostr.26833s0937, Bostr.24513s0150, Bostr.2902s0064, Bostr.0568s0299, Bostr.0568s0069, Bostr.2902s0020, Bostr.13158s0260, Bostr.15774s0320, Bostr.7867s1449, Bostr.0568s0101, Bostr.20505s0149, Bostr.3288s0046, Bostr.7128s0357, Bostr.15697s0174, Bostr.6251s0057, Bostr.26959s0094,
Bostr.2902s0215, Bostr.19424s0346, Bostr.25993s0087, Bostr.6251s0098, Bostr.10689s0080, Bostr.19424s0914, Bostr.7867s0562, Bostr.2983s0001, Bostr.6864s0066, Bostr.20129s0045, Bostr.18351s0230, Bostr.10273s0409, Bostr.12659s0139, Bostr.6758s0038, Bostr.26959s0110, Bostr.18473s0070, Bostr.13129s0176, Bostr.7867s0005, Bostr.15774s0243, Bostr.5022s0037, Bostr.19424s0420, Bostr.4824s0061, Bostr.13129s0151, Bostr.7867s1598, Bostr.2128s0007,
Bostr.2021s0118, Bostr.7867s1325, Bostr.10040s0278, Bostr.25463s0136, Bostr.13671s0122, Bostr.22252s0040, Bostr.19424s0753, Bostr.0697s0085, Bostr.30275s0215, Bostr.25993s0198, Bostr.25219s0421, Bostr.2128s0172, Bostr.7867s1516, Bostr.27895s0127, Bostr.25993s0086, Bostr.10273s0050, Bostr.7128s0320, Bostr.24399s0034, Bostr.7128s0087, Bostr.10273s0284, Bostr.25993s0478, Bostr.13175s0050, Bostr.20505s0120, Bostr.11793s0091, Bostr.20129s0370,
Bostr.19424s0077, Bostr.10273s0224, Bostr.6251s0045, Bostr.25494s0048, Bostr.23794s0011, Bostr.10273s0043, Bostr.2983s0090, Bostr.7128s0612, Bostr.26959s0065, Bostr.3148s0086, Bostr.18473s0069, Bostr.13129s0377, Bostr.18351s0302, Bostr.26833s0976, Bostr.8169s0048, Bostr.2902s0280, Bostr.19424s0155, Bostr.10689s0076, Bostr.10273s0044, Bostr.13158s0083, Bostr.10273s0051, Bostr.7867s1491, Bostr.15697s0175, Bostr.10199s0021, Bostr.20129s0341,
Bostr.5022s0034, Bostr.26675s0074, Bostr.0124s0162, Bostr.30275s0214, Bostr.26527s0373, Bostr.20055s0085, Bostr.7128s0568

Targets with a motif in a conserved element (550):
Bostr.25542s0194, Bostr.26833s0526, Bostr.26959s0199, Bostr.13671s0329, Bostr.25219s0194, Bostr.1460s0175, Bostr.2983s0006, Bostr.3148s0093, Bostr.2618s0027, Bostr.0597s0074, Bostr.3359s0014, Bostr.26675s0358, Bostr.0568s0347, Bostr.25463s0408, Bostr.3288s0168, Bostr.12659s0060, Bostr.19424s0632, Bostr.2128s0166, Bostr.2128s0140, Bostr.13671s0420, Bostr.0597s0117, Bostr.3359s0050, Bostr.0597s0198, Bostr.13671s0008, Bostr.7128s0120,
Bostr.26675s0425, Bostr.29223s0044, Bostr.0568s0564, Bostr.5342s0023, Bostr.22252s0306, Bostr.7128s0535, Bostr.0568s0136, Bostr.10273s0442, Bostr.19424s0454, Bostr.2128s0142, Bostr.6864s0048, Bostr.15697s0286, Bostr.13671s0454, Bostr.7305s0069, Bostr.3640s0015, Bostr.26833s0789, Bostr.20055s0087, Bostr.14419s0057, Bostr.5022s0030, Bostr.23794s0008, Bostr.10273s0468, Bostr.4824s0022, Bostr.3148s0081, Bostr.3288s0040, Bostr.25993s0379,
Bostr.26833s0385, Bostr.2902s0285, Bostr.20129s0236, Bostr.5325s0070, Bostr.26833s0440, Bostr.19424s1099, Bostr.18473s0276, Bostr.10273s0165, Bostr.28625s0245, Bostr.10273s0372, Bostr.19424s0666, Bostr.16335s0078, Bostr.30275s0443, Bostr.1460s0109, Bostr.7365s0006, Bostr.5022s0014, Bostr.27895s0144, Bostr.7903s0017, Bostr.6251s0002, Bostr.0697s0130, Bostr.2902s0099, Bostr.13158s0179, Bostr.23794s0664, Bostr.0568s0166, Bostr.11793s0055,
Bostr.26833s0307, Bostr.25219s0537, Bostr.20903s0061, Bostr.3640s0168, Bostr.7867s1159, Bostr.12659s0426, Bostr.0568s0201, Bostr.7867s0357, Bostr.9345s0074, Bostr.13129s0052, Bostr.19424s0069, Bostr.7867s1057, Bostr.26675s0368, Bostr.2902s0286, Bostr.26833s0372, Bostr.8169s0004, Bostr.0568s0055, Bostr.19424s0867, Bostr.10273s0045, Bostr.25219s0202, Bostr.0568s0559, Bostr.3359s0087, Bostr.2983s0211, Bostr.22252s0022, Bostr.15697s0228,
Bostr.3288s0042, Bostr.2570s0113, Bostr.26959s0024, Bostr.13671s0223, Bostr.6251s0003, Bostr.2902s0323, Bostr.10273s0157, Bostr.0597s0062, Bostr.27895s0148, Bostr.13129s0163, Bostr.9345s0021, Bostr.20910s0001, Bostr.25993s0454, Bostr.13671s0241, Bostr.0124s0057, Bostr.22252s0090, Bostr.12302s0031, Bostr.23794s0238, Bostr.2128s0124, Bostr.15697s0162, Bostr.7867s0406, Bostr.2618s0009, Bostr.7867s1343, Bostr.18351s0063, Bostr.7128s0130,
Bostr.25219s0341, Bostr.15697s0085, Bostr.2021s0029, Bostr.13671s0071, Bostr.18473s0243, Bostr.0556s0047, Bostr.12659s0392, Bostr.9638s0003, Bostr.26833s0507, Bostr.0568s0439, Bostr.20505s0115, Bostr.26833s0713, Bostr.3640s0008, Bostr.2618s0044, Bostr.3359s0144, Bostr.7867s0267, Bostr.2128s0123, Bostr.19424s0349, Bostr.20129s0512, Bostr.28625s0132, Bostr.28243s0044, Bostr.13671s0281, Bostr.0568s0400, Bostr.5763s0023, Bostr.13175s0026,
Bostr.25993s0325, Bostr.7365s0005, Bostr.13175s0088, Bostr.6251s0113, Bostr.25219s0415, Bostr.23794s0337, Bostr.9638s0085, Bostr.2983s0026, Bostr.0556s0464, Bostr.2902s0073, Bostr.0568s0565, Bostr.2570s0143, Bostr.25993s0508, Bostr.19424s0769, Bostr.13158s0096, Bostr.23794s0010, Bostr.15860s0004, Bostr.25463s0230, Bostr.22252s0366, Bostr.24399s0023, Bostr.2618s0024, Bostr.2902s0119, Bostr.13129s0239, Bostr.7867s1444, Bostr.7867s0398,
Bostr.12938s0007, Bostr.11793s0072, Bostr.19424s0832, Bostr.19046s0029, Bostr.19424s0177, Bostr.15697s0034, Bostr.12659s0028, Bostr.19424s0969, Bostr.9017s0012, Bostr.2128s0078, Bostr.26959s0232, Bostr.7128s0080, Bostr.20505s0008, Bostr.20903s0104, Bostr.6251s0097, Bostr.29827s0217, Bostr.6758s0034, Bostr.7128s0277, Bostr.25993s0101, Bostr.2618s0025, Bostr.20055s0075, Bostr.25219s0087, Bostr.29246s0011, Bostr.26833s0388, Bostr.3053s0020,
Bostr.0568s0294, Bostr.13129s0125, Bostr.2983s0126, Bostr.13158s0095, Bostr.0556s0628, Bostr.13671s0242, Bostr.3640s0090, Bostr.7128s0108, Bostr.13158s0068, Bostr.29827s0061, Bostr.0568s0560, Bostr.13158s0004, Bostr.22252s0316, Bostr.18351s0314, Bostr.26527s0049, Bostr.0568s0550, Bostr.20903s0062, Bostr.27895s0115, Bostr.19424s0889, Bostr.0124s0131, Bostr.12302s0058, Bostr.26675s0449, Bostr.7867s0094, Bostr.19046s0043, Bostr.0568s0161,
Bostr.15697s0214, Bostr.10689s0112, Bostr.26833s0839, Bostr.30275s0248, Bostr.2902s0293, Bostr.0556s0067, Bostr.5763s0020, Bostr.2618s0066, Bostr.7305s0082, Bostr.19424s0321, Bostr.7867s1403, Bostr.7867s0648, Bostr.3148s0088, Bostr.29223s0122, Bostr.26527s0432, Bostr.10273s0133, Bostr.0568s0200, Bostr.10058s0044, Bostr.26959s0106, Bostr.3359s0070, Bostr.23794s0197, Bostr.15774s0211, Bostr.29246s0017, Bostr.12659s0116, Bostr.19046s0082,
Bostr.7867s1528, Bostr.27991s0215, Bostr.18473s0124, Bostr.13129s0472, Bostr.28625s0097, Bostr.28625s0299, Bostr.1460s0043, Bostr.25542s0153, Bostr.13671s0271, Bostr.25993s0117, Bostr.12645s0004, Bostr.3640s0007, Bostr.19424s0228, Bostr.6864s0047, Bostr.7128s0278, Bostr.7867s0953, Bostr.1460s0117, Bostr.0556s0189, Bostr.3359s0072, Bostr.3359s0104, Bostr.19424s0622, Bostr.0899s0003, Bostr.13404s0061, Bostr.6864s0168, Bostr.27991s0006,
Bostr.19424s0146, Bostr.7903s0043, Bostr.7867s1489, Bostr.18473s0081, Bostr.20129s0180, Bostr.15697s0361, Bostr.26326s0055, Bostr.15697s0363, Bostr.10273s0359, Bostr.19046s0006, Bostr.27991s0003, Bostr.26959s0348, Bostr.19424s0556, Bostr.8819s0176, Bostr.26959s0101, Bostr.23794s0210, Bostr.8169s0029, Bostr.3359s0142, Bostr.22252s0021, Bostr.0568s0351, Bostr.18351s0019, Bostr.0597s0158, Bostr.6864s0022, Bostr.25219s0336, Bostr.3640s0159,
Bostr.10273s0285, Bostr.15697s0307, Bostr.20505s0080, Bostr.20129s0424, Bostr.5022s0104, Bostr.2570s0261, Bostr.26527s0267, Bostr.13129s0035, Bostr.6864s0236, Bostr.27895s0149, Bostr.26833s0160, Bostr.0568s0444, Bostr.2902s0321, Bostr.2570s0088, Bostr.25463s0233, Bostr.20129s0105, Bostr.2902s0348, Bostr.1040s0019, Bostr.20505s0167, Bostr.20903s0039, Bostr.20129s0031, Bostr.13671s0442, Bostr.7305s0083, Bostr.19046s0106, Bostr.22252s0350,
Bostr.22252s0115, Bostr.0556s0695, Bostr.7867s0321, Bostr.18473s0259, Bostr.15774s0254, Bostr.25542s0214, Bostr.26527s0082, Bostr.26675s0394, Bostr.6864s0074, Bostr.19424s0787, Bostr.1460s0130, Bostr.26527s0371, Bostr.26833s0672, Bostr.19424s0432, Bostr.25463s0093, Bostr.26833s0378, Bostr.7365s0064, Bostr.7305s0013, Bostr.13671s0425, Bostr.0568s0486, Bostr.26527s0442, Bostr.18351s0219, Bostr.29223s0145, Bostr.2392s0035, Bostr.20505s0062,
Bostr.5022s0082, Bostr.6251s0038, Bostr.0697s0105, Bostr.12659s0026, Bostr.13129s0352, Bostr.7128s0677, Bostr.3288s0141, Bostr.2902s0111, Bostr.15697s0005, Bostr.19424s0169, Bostr.7128s0597, Bostr.28625s0096, Bostr.19424s0196, Bostr.20129s0154, Bostr.13158s0140, Bostr.0124s0028, Bostr.27991s0082, Bostr.19424s0309, Bostr.26833s0239, Bostr.6864s0205, Bostr.13175s0082, Bostr.20129s0156, Bostr.1460s0064, Bostr.7867s0791, Bostr.25219s0195,
Bostr.30275s0274, Bostr.26833s0951, Bostr.25219s0009, Bostr.25993s0068, Bostr.0697s0110, Bostr.25993s0273, Bostr.19424s0968, Bostr.16335s0014, Bostr.13671s0421, Bostr.26833s0329, Bostr.27991s0196, Bostr.26675s0130, Bostr.20903s0005, Bostr.0124s0077, Bostr.13175s0010, Bostr.22252s0010, Bostr.25993s0271, Bostr.26833s0404, Bostr.30275s0115, Bostr.10199s0138, Bostr.29223s0046, Bostr.5763s0019, Bostr.20129s0145, Bostr.7867s1402, Bostr.19424s1127,
Bostr.15697s0117, Bostr.26527s0174, Bostr.6864s0146, Bostr.2902s0383, Bostr.10273s0191, Bostr.1460s0013, Bostr.29044s0004, Bostr.19046s0044, Bostr.26833s0060, Bostr.0568s0278, Bostr.19424s0458, Bostr.26527s0367, Bostr.23794s0287, Bostr.7867s0265, Bostr.6864s0021, Bostr.19424s0722, Bostr.22252s0296, Bostr.22252s0030, Bostr.12659s0204, Bostr.20129s0395, Bostr.26527s0459, Bostr.2570s0237, Bostr.20129s0367, Bostr.10040s0034, Bostr.26833s0944,
Bostr.25993s0432, Bostr.12659s0112, Bostr.12722s0033, Bostr.3359s0175, Bostr.13671s0078, Bostr.29827s0254, Bostr.26527s0164, Bostr.10689s0099, Bostr.29344s0001, Bostr.25463s0096, Bostr.3359s0150, Bostr.26833s0475, Bostr.22157s0085, Bostr.20055s0076, Bostr.18351s0239, Bostr.3359s0154, Bostr.10273s0296, Bostr.29223s0083, Bostr.2902s0036, Bostr.13129s0162, Bostr.10273s0171, Bostr.19424s0106, Bostr.25542s0161, Bostr.7867s0790, Bostr.26833s0794,
Bostr.25219s0337, Bostr.0568s0224, Bostr.12659s0150, Bostr.5763s0038, Bostr.10273s0310, Bostr.18351s0438, Bostr.13671s0294, Bostr.8819s0177, Bostr.7128s0663, Bostr.6864s0178, Bostr.10058s0036, Bostr.19424s0191, Bostr.2902s0120, Bostr.29223s0082, Bostr.13671s0272, Bostr.25463s0011, Bostr.29827s0073, Bostr.23794s0665, Bostr.7903s0035, Bostr.20505s0170, Bostr.10064s0048, Bostr.2570s0206, Bostr.19424s1040, Bostr.3640s0167, Bostr.26833s0316,
Bostr.26833s0845, Bostr.27991s0012, Bostr.22157s0052, Bostr.15697s0368, Bostr.25463s0116, Bostr.12659s0208, Bostr.3288s0156, Bostr.29044s0021, Bostr.19424s0265, Bostr.13158s0171, Bostr.0597s0075, Bostr.2902s0376, Bostr.7867s1342, Bostr.13158s0216, Bostr.22157s0061, Bostr.7128s0598, Bostr.2983s0045, Bostr.27991s0216, Bostr.0556s0375, Bostr.26527s0458, Bostr.6251s0077, Bostr.10273s0252, Bostr.3640s0014, Bostr.7867s1170, Bostr.18473s0345,
Bostr.13158s0357, Bostr.13404s0024, Bostr.13671s0088, Bostr.10273s0215, Bostr.10040s0116, Bostr.7867s1544, Bostr.26833s0647, Bostr.22157s0083, Bostr.12659s0325, Bostr.7867s1608, Bostr.15774s0253, Bostr.26833s0489, Bostr.19424s0440, Bostr.19424s0540, Bostr.0124s0058, Bostr.2021s0109, Bostr.0697s0126, Bostr.0597s0189, Bostr.7867s0713, Bostr.26675s0279, Bostr.23794s0312, Bostr.0568s0348, Bostr.3359s0016, Bostr.7867s0079, Bostr.24513s0139,
Bostr.20505s0187, Bostr.2902s0357, Bostr.15697s0313, Bostr.18473s0087, Bostr.9638s0001, Bostr.7867s0575, Bostr.15697s0364, Bostr.25993s0076, Bostr.26833s0236, Bostr.20129s0011, Bostr.7128s0129, Bostr.3288s0169, Bostr.26833s0950, Bostr.16335s0077, Bostr.13404s0060, Bostr.15774s0104, Bostr.20129s0461, Bostr.7867s1038, Bostr.2983s0086, Bostr.26833s0420, Bostr.13129s0437, Bostr.23794s0273, Bostr.18351s0320, Bostr.23794s0575, Bostr.2199s0006
